A KEGG organism pathway
Organism: Shewanella sedimentimangrovi (Prokaryotes > Bacteria > other Gammaproteobacteria > Shewanella)
Projected from a reference pathway through KEGG orthologs, so not all of it need apply to this organism.
Only part of this genome's gene assignments is listed here.

Reaction sequence 1:
1. Acetyl-CoA <=> Acetyl phosphate. Acetyl-CoA + Orthophosphate <=> CoA + Acetyl phosphate (R00230, EC 2.3.1.8). Catalysed by phosphate acetyltransferase: pta (JYB85_11085).
2. Acetyl phosphate <=> Acetate. ATP + Acetate <=> ADP + Acetyl phosphate (R00315, EC 2.7.2.1). Catalysed by acetate kinase: JYB85_11080.

Further reactions:
L-Glutamate => 2-Oxoglutarate. L-Glutamate + NAD+ + H2O <=> 2-Oxoglutarate + Ammonia + NADH + H+ (R00243, EC 1.4.1.2). Catalysed by glutamate dehydrogenase: JYB85_10025.
Taurine => 5-L-Glutamyl-taurine. (5-L-Glutamyl)-peptide + Taurine <=> Peptide + 5-L-Glutamyl-taurine (R01687, EC 2.3.2.2). Catalysed by gamma-glutamyltranspeptidase / glutathione hydrolase: ggt (JYB85_07385), ggt (JYB85_15040).
L-Alanine <=> Pyruvate. L-Alanine + NAD+ + H2O <=> Pyruvate + Ammonia + NADH + H+ (R00396, EC 1.4.1.1). Catalysed by alanine dehydrogenase: ald (JYB85_09005).

The pathway described above: Taurine and hypotaurine metabolism - Shewanella sedimentimangrovi
KEGG pathway ssem00430
Class: Metabolism > Metabolism of other amino acids

Modules complete in this genome:
Phosphate acetyltransferase-acetate kinase pathway, acetyl-CoA => acetate (M00579)
